Path2Models BMID000000140952: Biosynthesis of vancomycin group antibiotics
Organism: Desulfotomaculum kuznetsovii (strain DSM 6115 / VKM B-1805 / 17)
1 reaction and 2 genes.
The model assigns no subsystems; reactions are grouped by the KEGG pathway of their KEGG reaction, so a group may be only a fragment of its pathway. Arrows are two-way because the pipeline did not curate directions.

1. dTDPglucose 4,6-hydro-lyase, EC 4.2.1.46
   H2O + dTDP-4-dehydro-6-deoxy-alpha-D-glucose ⇌ dTDP-alpha-D-glucose  (intracellular)
   Genes: Desku_0719 or MetaCyc_GHV4_743_MONOMER
   KEGG R06513

Genes: Desku_0719, MetaCyc_GHV4_743_MONOMER